# Snca
Organism: Rattus norvegicus
Protein name: Alpha-synuclein

Receptors in cell-cell communication lists:
Aplp1: listed by ConnectomeDB2025; inferred from the human pair; PMID 38821932
Lag3 (Lymphocyte activation gene 3 protein): listed by ConnectomeDB2025; inferred from the human pair; PMID 27708076